Organism: Daucus carota
Source: MapMan bin assignment (PLAZA 5.0)

Genes assigned to this bin (2):
- DCAR_009558
- DCAR_026304

MapMan bin: Cell cycle organisation > mitosis and meiosis > chromosome segregation > kinetochore proteins > kinetochore assembly protein (CENP-C)
Identifier: 13.3.2.3.1
Parent bin: Cell cycle organisation > mitosis and meiosis > chromosome segregation > kinetochore proteins
